Reactions with no subsystem in Xanthomonas campestris pv. vesicatoria (strain 85-10) (part 6 of 6)
Subsystem of Path2Models BMID000000140358, a genome-scale metabolic model of Xanthomonas campestris pv. vesicatoria (strain 85-10). It holds 833 reactions and 646 genes.

reaction | equation | compartment | EC | gene rule | PMID
MNXR63104_i | H2O + neolinustatin ⇌ beta-D-glucose + lotaustralin | intracellular | 3.2.1.21 | MetaCyc_GJF8_1546_MONOMER or MetaCyc_GJF8_3304_MONOMER or MetaCyc_GJF8_4093_MONOMER or MetaCyc_GJF8_4451_MONOMER | -
MNXR13851_i | beta-D-glucose + alpha-D-glucose ⇌ alpha,alpha-trehalose + H2O | intracellular | 3.2.1.28 | MetaCyc_GJF8_674_MONOMER | -
MNXR36980_i | alpha,alpha-trehalose ⇌ beta-maltose | intracellular | 5.4.99.16 | MetaCyc_GJF8_143_MONOMER | -
MNXR39720_i | H2O + alpha-maltotriose ⇌ beta-maltose + alpha-D-glucose | intracellular | 3.2.1.20 | MetaCyc_GJF8_2889_MONOMER | -
MNXR39730_i | beta-D-glucose + alpha-maltotetraose ⇌ alpha-maltotriose + beta-maltose | intracellular | 2.4.1.25 | MetaCyc_GJF8_462_MONOMER | -
MNXR62566_i | linear maltodextrin + alpha-D-glucose ⇌ linear maltodextrin + beta-maltose | intracellular | 2.4.1.25 | MetaCyc_GJF8_462_MONOMER | -
MNXR61837_i | linear maltodextrin ⇌ a maltooligosyl-trehalose | intracellular | 5.4.99.15 | MetaCyc_GJF8_463_MONOMER | -
MNXR61690_i | alpha,alpha-trehalose + linear maltodextrin ⇌ a maltooligosyl-trehalose | intracellular | 3.2.1.141 | MetaCyc_GJF8_142_MONOMER or MetaCyc_GJF8_461_MONOMER or MetaCyc_GJF8_864_MONOMER | -
MNXR63227_i | H2O + glycogen ⇌ linear maltodextrin | intracellular | 3.2.1.68 | MetaCyc_GJF8_465_MONOMER | -
1,4-alpha-D-Glucan:orthophosphate alpha-D-glucosyltransferase | linear maltodextrin + phosphate ⇌ linear maltodextrin + alpha-D-glucose 1-phosphate(2-) | intracellular | 2.4.1.1 | MetaCyc_GJF8_3214_MONOMER | -
MNXR62565_i | starch + H2O ⇌ D-glucopyranose + linear maltodextrin + beta-maltose | intracellular | 3.2.1.- | MetaCyc_GJF8_142_MONOMER or MetaCyc_GJF8_461_MONOMER or MetaCyc_GJF8_864_MONOMER | -
MNXR61672_i | starch + H2O ⇌ glucose + beta-maltose | intracellular | 3.2.1.1 | MetaCyc_GJF8_142_MONOMER or MetaCyc_GJF8_461_MONOMER or MetaCyc_GJF8_864_MONOMER | -
D-Glucose-1-phosphate phosphohydrolase | H2O + alpha-D-glucose 1-phosphate(2-) ⇌ D-glucopyranose + phosphate | intracellular | 3.1.3.10 | - | -
MNXR63785_i | H(+) + UDP + alpha,alpha-trehalose ⇌ D-glucopyranose + UDP-D-glucose(2-) | intracellular | - | MetaCyc_GJF8_143_MONOMER | -
MNXR62592_i | alpha-maltotriose + glucan ⇌ D-glucopyranose + glucan | intracellular | 2.4.1.25 | MetaCyc_GJF8_462_MONOMER | -
MNXR61899_i | cellulose + UDP ⇌ cellulose + UDP-D-glucose(2-) | intracellular | 2.4.1.12 | MetaCyc_GJF8_3745_MONOMER or MetaCyc_GJF8_3746_MONOMER or MetaCyc_GJF8_3747_MONOMER | -
MNXR49662_i | cellodextrin ⇌ cellulose + H2O | intracellular | 3.2.1.4 | MetaCyc_GJF8_1850_MONOMER or MetaCyc_GJF8_29_MONOMER or MetaCyc_GJF8_31_MONOMER or MetaCyc_GJF8_33_MONOMER or MetaCyc_GJF8_364_MONOMER or MetaCyc_GJF8_684_MONOMER or MetaCyc_GJF8_2785_MONOMER or MetaCyc_GJF8_3744_MONOMER | -
alpha,alpha-trehalose:phosphate alpha-D-glucosyltransferase | alpha,alpha-trehalose + phosphate ⇌ alpha-D-glucose 1-phosphate(2-) + alpha-D-glucose | intracellular | 2.4.1.231 | MetaCyc_GJF8_143_MONOMER | -
MNXR14493_i | H2O + alpha-maltose ⇌ 2 alpha-D-glucose | intracellular | 3.2.1.107, 3.2.1.20, 3.2.1.22, 3.2.1.48, 3.2.1.84 | MetaCyc_GJF8_2889_MONOMER | -
MNXR62020_i | H2O + alpha-D-glucose ⇌ alpha-D-glucose + alpha-D-glucose | intracellular | 3.2.1.20 | MetaCyc_GJF8_2889_MONOMER | -
MNXR61550_i | cyclomaltodextrin ⇌ alpha-D-glucose | intracellular | 2.4.1.19 | MetaCyc_GJF8_2883_MONOMER | -
MNXR63885_i | phosphate + alpha-D-glucose ⇌ alpha-D-glucose 1-phosphate(2-) + alpha-D-glucose | intracellular | 2.4.1.1 | MetaCyc_GJF8_3214_MONOMER | -
MNXR22483_i | a long-linear glucan + alpha-D-glucose ⇌ a short glucan | intracellular | 2.4.1.25 | MetaCyc_GJF8_462_MONOMER | -
MNXR22480_i | H2O + a long-linear glucan ⇌ a short glucan | intracellular | 3.2.1.1 | MetaCyc_GJF8_142_MONOMER or MetaCyc_GJF8_461_MONOMER or MetaCyc_GJF8_864_MONOMER | -
MNXR61970_i | alpha-D-glucose ⇌ glycogen | intracellular | 2.4.1.18 | MetaCyc_GJF8_144_MONOMER or MetaCyc_GJF8_460_MONOMER | -
MNXR37145_i | alpha-maltotetraose + alpha-D-glucose 1-phosphate(2-) ⇌ glycogen + phosphate | intracellular | 2.4.1.1 | MetaCyc_GJF8_3214_MONOMER | -
MNXR61973_i | limit dextrin + alpha-D-glucose 1-phosphate(2-) ⇌ glycogen + phosphate | intracellular | 2.4.1.1 | MetaCyc_GJF8_3214_MONOMER | -
MNXR22897_i | glycogen ⇌ a glucosylated glycogenin | intracellular | 2.4.1.18 | - | -
MNXR63373_i | alpha-D-glucose ⇌ starch | intracellular | 2.4.1.18 | MetaCyc_GJF8_144_MONOMER or MetaCyc_GJF8_460_MONOMER | -
MNXR62562_i | cyclomaltodextrin ⇌ starch | intracellular | 2.4.1.19 | MetaCyc_GJF8_2883_MONOMER | -
MNXR22478_i | starch + H2O ⇌ a large-branched glucan | intracellular | 3.2.1.1 | MetaCyc_GJF8_142_MONOMER or MetaCyc_GJF8_461_MONOMER or MetaCyc_GJF8_864_MONOMER | -
MNXR61972_i | ADP + alpha-D-glucose ⇌ ADP-D-glucose + alpha-D-glucose | intracellular | 2.4.1.21 | MetaCyc_GJF8_459_MONOMER | -
MNXR61734_i | H2O + alpha-D-glucose ⇌ alpha-maltohexaose + alpha-D-glucose | intracellular | 3.2.1.1, 3.2.1.98 | MetaCyc_GJF8_142_MONOMER or MetaCyc_GJF8_461_MONOMER or MetaCyc_GJF8_864_MONOMER | -
MNXR61869_i | H2O + alpha-D-glucose ⇌ alpha-maltopentaose + alpha-D-glucose | intracellular | 3.2.1.1 | MetaCyc_GJF8_142_MONOMER or MetaCyc_GJF8_461_MONOMER or MetaCyc_GJF8_864_MONOMER | -
MNXR37313_i | beta-D-glucose 1-phosphate(2-) ⇌ alpha-D-glucose 1-phosphate(2-) | intracellular | - | - | -
MNXR39737_i | alpha-maltotriose + alpha-D-glucose 1-phosphate(2-) ⇌ alpha-maltotetraose + phosphate | intracellular | 2.4.1.1 | MetaCyc_GJF8_3214_MONOMER | -
MNXR63884_i | H2O + limit dextrin ⇌ alpha-maltotetraose + a debranched limit dextrin | intracellular | 3.2.1.33 | MetaCyc_GJF8_3464_MONOMER | -
MNXR37839_i | alpha-D-glucose 1-phosphate(2-) ⇌ a debranched limit dextrin + phosphate | intracellular | 2.4.1.1 | MetaCyc_GJF8_3214_MONOMER | -
MNXR37560_i | a linear malto-oligosaccharide + phosphate ⇌ a linear malto-oligosaccharide + alpha-D-glucose 1-phosphate(2-) | intracellular | 2.4.1.1 | MetaCyc_GJF8_3214_MONOMER | -
MNXR37629_i | a long-linear glucan + phosphate ⇌ a long-linear glucan + alpha-D-glucose 1-phosphate(2-) | intracellular | 2.4.1.1 | MetaCyc_GJF8_3214_MONOMER | -
MNXR22118_i | 2 H2O + XLLG xyloglucan oligosaccharide ⇌ 2 beta-D-galactose + XXXG xyloglucan oligosaccharide | intracellular | 3.2.1.23 | MetaCyc_GJF8_1399_MONOMER or MetaCyc_GJF8_3307_MONOMER or MetaCyc_GJF8_4470_MONOMER | -
MNXR22117_i | H2O + XLXG xyloglucan oligosaccharide ⇌ beta-D-galactose + XXXG xyloglucan oligosaccharide | intracellular | 3.2.1.23 | MetaCyc_GJF8_1399_MONOMER or MetaCyc_GJF8_3307_MONOMER or MetaCyc_GJF8_4470_MONOMER | -
MNXR8754_i | beta-D-galactose ⇌ alpha-D-galactose | intracellular | 5.1.3.3, 5.1.3.- | MetaCyc_GJF8_1375_MONOMER | -
MNXR20373_i | H(+) + alpha-D-galactose 1-phosphate(2-) + ADP ⇌ ATP + alpha-D-galactose | intracellular | 2.7.1.6 | - | -
MNXR22237_i | H2O + an all-trans-retinyl ester ⇌ oleate + all-trans-retinol | intracellular | 3.1.1.1 | MetaCyc_GJF8_147_MONOMER or MetaCyc_GJF8_690_MONOMER or MetaCyc_GJF8_805_MONOMER or MetaCyc_GJF8_1277_MONOMER or MetaCyc_GJF8_3536_MONOMER | -
MNXR23192_i | H(+) + HSO(3)(-) ⇌ HSO(3)(-) | intracellular | - | - | -
citrate hydroxymutase | isocitrate(3-) ⇌ citrate | intracellular | 4.2.1.3 | XCV1158 or XCV1924 or XCV1927 | -
3-isopropylmalate dehydratase | (2S)-2-isopropylmalate(2-) ⇌ (2R,3S)-3-isopropylmalate(2-) | intracellular | 4.2.1.33 | XCV3586 or XCV3585 or MetaCyc_GJF8_3688_MONOMER or MetaCyc_GJF8_3689_MONOMER | -
MNXR37344_i | H2O + myo-inositol monophosphate ⇌ myo-inositol + phosphate | intracellular | 3.1.3.25 | MetaCyc_GJF8_2660_MONOMER | -
MNXR58022_i | H2O + 1D-myo-inositol 6-phosphate(2-) ⇌ myo-inositol + phosphate | intracellular | 3.1.3.25 | - | -
MNXR62244_i | myo-inositol + phosphate ⇌ 1D-myo-inositol (5)-monophosphate + H2O | intracellular | 3.1.3.25 | - | -
MNXR63326_i | H2O + 1D-myo-inositol (2) monophosphate ⇌ myo-inositol + phosphate | intracellular | - | - | -
MNXR62415_i | H2O + an N-acetyl-D-galactosalaminyl-[glycoprotein] ⇌ Polysaccharide + N-acetyl-beta-D-galactosamine | intracellular | 3.2.1.52 | MetaCyc_GJF8_1426_MONOMER or MetaCyc_GJF8_3302_MONOMER | -
MNXR62645_i | H2O + beta-D-GlcpNAc-(1->4)-beta-D-GlcpNAc-(1->4)-beta-D-GlcpNAc ⇌ N-acetyl-D-glucosamine + N,N'-diacetylchitobiose | intracellular | 3.2.1.52 | MetaCyc_GJF8_1426_MONOMER or MetaCyc_GJF8_3302_MONOMER | -
MNXR24096_i | H(+) + 3-isopropenyl-6-oxoheptanoate ⇌ 7-hydroxy-4-isopropenyl-7-methyloxepan-2-one | intracellular | 1.14.13.105 | - | -
MNXR20792_i | (S)-4,5-dihydroxypentane-2,3-dione ⇌ (2S,4S)-2-methyl-2,4-dihydroxydihydrofuran-3-one | intracellular | - | - | -
MNXR20794_i | H2O + (2S,4S)-2-methyl-2,4-dihydroxydihydrofuran-3-one ⇌ (2S,4S)-2-methyl-2,3,3,4-tetrahydroxytetrahydrofuran | intracellular | - | - | -
MNXR56106_i | H(+) + picolinate + H2O ⇌ 2-aminomuconic 6-semialdehyde | intracellular | - | - | -
MNXR63184_i | 2-acylglycerol ⇌ a monoacylglycerol | intracellular | - | - | -
MNXR62124_i | (S)-4,5-dihydroxypentane-2,3-dione ⇌ (2R,4S)-2-methyl-2,4-dihydroxydihydrofuran-3-one | intracellular | - | - | -
MNXR62125_i | H2O + (2R,4S)-2-methyl-2,4-dihydroxydihydrofuran-3-one ⇌ (2R,4S)-2-methyltetrahydrofuran-2,3,3,4-tetrol | intracellular | - | - | -
MNXR63002_i | 2-Hydroxy-2,4-pentadienoate ⇌ (3Z)-2-oxopent-3-enoate | intracellular | - | - | -
MNXR24139_i | an AP(apurinic or apyrimidinic) site created by glycosylic bond cleavage ⇌ a damaged DNA (purine or pyrimidine) | intracellular | 3.2.2.23 | MetaCyc_GJF8_676_MONOMER or MetaCyc_GJF8_4504_MONOMER | -
MNXR9339_i | H2O + adenosylcobalamin 5'-phosphate ⇌ adenosylcobalamin + phosphate | intracellular | 3.1.3.73 | - | -
MNXR20037_i | a cis-Δ3-decenoyl-[acp] ⇌ a trans-Δ2-decenoyl-[acp] | intracellular | 5.3.3.14 | - | -
MNXR20567_i | H(+) + N-acetyl-D-glucosamine 6-phosphate + ADP ⇌ N-acetyl-beta-D-glucosamine + ATP | intracellular | 2.7.1.59 | - | -
MNXR63890_i | N-acetyl-beta-D-glucosamine + 1,6-anhydro-N-acetyl-beta-muramate ⇌ N-acetyl-β-D-glucosamine(anhydrous)-N-acetylmuramate + H2O | intracellular | 3.2.1.52 | MetaCyc_GJF8_1426_MONOMER or MetaCyc_GJF8_3302_MONOMER | -
MNXR24228_i | GlcNAc-1,6-anhMurNAc-L-Ala-γ-D-Glu-DAP-D-Ala + H2O ⇌ N-acetyl-β-D-glucosamine(anhydrous)-N-acetylmuramate + L-alanyl-gamma-D-glutamyl-meso-diaminopimelate-D-alanine | intracellular | 3.5.1.28 | MetaCyc_GJF8_1673_MONOMER or MetaCyc_GJF8_1860_MONOMER or MetaCyc_GJF8_2681_MONOMER or MetaCyc_GJF8_4083_MONOMER | -
MNXR61727_i | H2O + a (1→4)-β-D-xylan ⇌ xylotetraose | intracellular | 3.2.1.8 | MetaCyc_GJF8_3386_MONOMER or MetaCyc_GJF8_4469_MONOMER or MetaCyc_GJF8_4472_MONOMER or MetaCyc_GJF8_4474_MONOMER | -
MNXR61705_i | H2O + xylotetraose ⇌ beta-D-xylose | intracellular | 3.2.1.37 | MetaCyc_GJF8_153_MONOMER or MetaCyc_GJF8_1364_MONOMER or MetaCyc_GJF8_4260_MONOMER or MetaCyc_GJF8_4395_MONOMER or MetaCyc_GJF8_4450_MONOMER | -
MNXR2850_i | D-galacturonate ⇌ D-tagaturonate | intracellular | 5.3.1.12 | MetaCyc_GJF8_4471_MONOMER | -
MNXR24216_i | 3-methyladenine + a DNA containing a purinic site ⇌ a DNA with alkylated adenine + H2O | intracellular | 3.2.2.20 | MetaCyc_GJF8_2229_MONOMER or MetaCyc_GJF8_3157_MONOMER | -
MNXR9190_i | a tRNA pseudouridine55 ⇌ a tRNA uridine55 | intracellular | 5.4.99.25 | MetaCyc_GJF8_4541_MONOMER | -
MNXR20822_i | a (R)-3-hydroxycerotoyl-[acp] ⇌ a trans-hexacos-2-enoyl-[acp] + H2O | intracellular | 2.3.1.- | - | -
MNXR24194_i | a DNA segment ⇌ a DNA segment in reverse orientation | intracellular | 5.99.1.- | MetaCyc_GJF8_1752_MONOMER or MetaCyc_GJF8_1818_MONOMER or MetaCyc_GJF8_1900_MONOMER | -
MNXR63871_i | ADP + single-stranded DNA + phosphate ⇌ a supercoiled duplex DNA + ATP | intracellular | - | MetaCyc_GJF8_4660_MONOMER or MetaCyc_GJF8_4690_MONOMER or MetaCyc_GJF8_55_MONOMER or MetaCyc_GJF8_1576_MONOMER or MetaCyc_GJF8_2227_MONOMER or MetaCyc_GJF8_2459_MONOMER or MetaCyc_GJF8_3611_MONOMER or MetaCyc_GJF8_4235_MONOMER or MetaCyc_GJF8_4497_MONOMER | -
MNXR22554_i | H(+) + urea + L-canaline ⇌ L-canavanine + H2O | intracellular | 3.5.3.1 | MetaCyc_GJF8_4213_MONOMER | -
MNXR61726_i | H2O + mannan ⇌ mannotetraose | intracellular | 3.2.1.78 | MetaCyc_GJF8_1875_MONOMER | -
MNXR62606_i | H2O + Asn-tRNA(Asn) ⇌ 2 H(+) + L-asparagine zwitterion + tRNA(Asn) | intracellular | 3.1.1.29 | MetaCyc_GJF8_998_MONOMER | -
MNXR5372_i | H(+) + D-xylulose 5-phosphate(2-) + ADP ⇌ ATP + D-xylulose | intracellular | 2.7.1.17 | MetaCyc_GJF8_1855_MONOMER or MetaCyc_GJF8_4464_MONOMER | -
MNXR32942_i | aldehydo-D-xylose ⇌ D-xylulose | intracellular | 5.3.1.5 | MetaCyc_GJF8_1856_MONOMER or MetaCyc_GJF8_4444_MONOMER | -
MNXR24217_i | a peptidoglycan polymer ⇌ a peptidoglycan polymer with GlcNAc end + a peptidoglycan polymer with 1,6-anhydromuropeptide end | intracellular | 3.2.1.- | MetaCyc_GJF8_4651_MONOMER | -
RXN-14026 | CMP + H2O ⇌ cytidine + phosphate | intracellular | - | MetaCyc_GJF8_1680_MONOMER | -
ATP:1,6-anhydro-N-acetylmuramate 6-phosphotransferase | H2O + 1,6-anhydro-N-acetyl-beta-muramate + ATP ⇌ H(+) + N-acetyl-beta-muramate 6-phosphate + ADP | intracellular | 2.7.1.170 | MetaCyc_GJF8_4122_MONOMER | -
MNXR19906_i | cleaved repressor LexA ⇌ repressor LexA | intracellular | 3.4.21.88 | MetaCyc_GJF8_1258_MONOMER or MetaCyc_GJF8_1817_MONOMER | -
ATP:streptomycin 3''-phosphotransferase | H(+) + streptomycin 3''-phosphate(1+) + ADP ⇌ streptomycin(3+) + ATP | intracellular | 2.7.1.87 | MetaCyc_GJF8_2395_MONOMER or MetaCyc_GJF8_2396_MONOMER | -
MNXR63873_i | single-stranded DNA ⇌ a short RNA Segment | intracellular | 2.7.7.- | MetaCyc_GJF8_4099_MONOMER | -
MNXR49336_i | peptidylproline (ω = 180) ⇌ peptidylproline (ω = 0) | intracellular | 5.2.1.8 | MetaCyc_GJF8_1053_MONOMER or MetaCyc_GJF8_917_MONOMER or MetaCyc_GJF8_1113_MONOMER or MetaCyc_GJF8_1452_MONOMER or MetaCyc_GJF8_1453_MONOMER or MetaCyc_GJF8_1635_MONOMER or MetaCyc_GJF8_1669_MONOMER or MetaCyc_GJF8_2493_MONOMER or MetaCyc_GJF8_2999_MONOMER | -
MNXR48354_i | a tRNA pseudouridine38-40 ⇌ a tRNA uridine38-40 | intracellular | 5.4.99.12 | MetaCyc_GJF8_1801_MONOMER or MetaCyc_GJF8_2965_MONOMER | -
MNXR20666_i | H2O + a protein-L-tyrosine phosphate ⇌ a [protein]-L-tyrosine + phosphate | intracellular | 3.1.3.48 | MetaCyc_GJF8_4717_MONOMER or MetaCyc_GJF8_2320_MONOMER | -
MNXR24544_i | a (R)-3-hydroxylignoceroyl-[acp] ⇌ a trans-tetracos-2-enoyl-[acp] + H2O | intracellular | 2.3.1.- | - | -
MNXR24494_i | a (R)-3-hydroxyarachidoyl-[acp] ⇌ a trans-eicos-2-enoyl-[acp] + H2O | intracellular | 2.3.1.- | - | -
MNXR61591_i | H(+) + a dolichyl phosphate + GDP-alpha-D-mannose ⇌ GDP(2-) + a dolichyl β-D-mannosyl phosphate | intracellular | 2.4.1.83 | MetaCyc_GJF8_4028_MONOMER | -
MNXR63988_i | H2O + dGDP + an oxidized NrdH glutaredoxin-like protein ⇌ GDP(2-) + a reduced NrdH glutaredoxin-like protein | intracellular | 1.17.4.- | - | -
MNXR62119_i | CDP + an oxidized NrdH glutaredoxin-like protein ⇌ H2O + dCDP + a reduced NrdH glutaredoxin-like protein | intracellular | 1.17.4.- | - | -
MNXR63986_i | UDP + a reduced NrdH glutaredoxin-like protein ⇌ H2O + dUDP + an oxidized NrdH glutaredoxin-like protein | intracellular | 1.17.4.- | - | -
MNXR63987_i | H2O + dADP + an oxidized NrdH glutaredoxin-like protein ⇌ ADP + a reduced NrdH glutaredoxin-like protein | intracellular | 1.17.4.- | - | -
RXN-14063 | adenosylcobinamide + GTP ⇌ adenosylcobinamide phosphate(1-) + GDP(2-) + H(+) | intracellular | - | - | -
MNXR61609_i | H(+) + a purine diphosphate + adenosylcobinamide phosphate(1-) ⇌ a purine triphosphate + adenosylcobinamide | intracellular | 2.7.1.156 | MetaCyc_GJF8_3410_MONOMER | -
MNXR55552_i | H(+) + guanosine 3',5'-bis(diphosphate) + AMP ⇌ ATP + GDP(2-) | intracellular | 2.7.6.5 | MetaCyc_GJF8_3337_MONOMER | -
MNXR62226_i | glycolaldehyde + 2-amino-6-(hydroxymethyl)-7,8-dihydropteridin-4-ol ⇌ 7,8-dihydromonapterin | intracellular | 4.1.2.25 | MetaCyc_GJF8_4094_MONOMER | -
MNXR2316_i | (6R)-5,10-methenyltetrahydrofolate + ADP + phosphate ⇌ (6S)-5-formyltetrahydrofolate(2-) + ATP | intracellular | 6.3.3.2 | MetaCyc_GJF8_3629_MONOMER | -
MNXR26369_i | H(+) + UDP-N-acetylmuramoyl-L-alanyl-gamma-D-glutamyl-L-lysyl-D-alanyl-D-alanine(3-) + ADP + phosphate ⇌ ATP + D-alanyl-D-alanine + UDP-N-acetylmuramoyl-L-alanyl-D-gamma-glutamyl-L-lysine(3-) | intracellular | 6.3.2.10 | MetaCyc_GJF8_842_MONOMER | -
MNXR61838_i | ATP + double-stranded DNA ⇌ a negatively supercoiled DNA + ADP + phosphate | intracellular | 5.99.1.3 | MetaCyc_GJF8_4_MONOMER or MetaCyc_GJF8_1715_MONOMER | -
MNXR20040_i | a negatively supercoiled DNA ⇌ a relaxed DNA | intracellular | 5.99.1.2 | MetaCyc_GJF8_39_MONOMER or MetaCyc_GJF8_1537_MONOMER or MetaCyc_GJF8_1793_MONOMER or MetaCyc_GJF8_2352_MONOMER or MetaCyc_GJF8_2479_MONOMER or MetaCyc_GJF8_4037_MONOMER or MetaCyc_GJF8_4647_MONOMER or MetaCyc_GJF8_4765_MONOMER | -
MNXR19759_i | beta-D-fructofuranose + beta-D-glucose 6-phosphate(2-) ⇌ sucrose 6(F)-phosphate(2-) + H2O | intracellular | 3.2.1.26 | MetaCyc_GJF8_3721_MONOMER | -
MNXR24138_i | a DNA containing a apyrimidinic site ⇌ a damaged DNA pyrimidine | intracellular | 4.2.99.18 | MetaCyc_GJF8_1666_MONOMER | -
MNXR20028_i | a 3'-terminal unsaturated sugar + a 5'-phosphopolynucleotide ⇌ a DNA containing abasic site | intracellular | 4.2.99.18 | MetaCyc_GJF8_1666_MONOMER | -
MNXR20632_i | a phosphorylated isocitrate dehydrogenase + ADP ⇌ an isocitrate dehydrogenase + ATP | intracellular | 2.7.11.5 | MetaCyc_GJF8_4063_MONOMER | -
MNXR11325_i | H(+) + GMP(3-) + adenosylcobalamin 5'-phosphate ⇌ adenosylcobinamide-GDP + alpha-ribazole 5'-phosphate(2-) | intracellular | 2.7.8.26 | MetaCyc_GJF8_3407_MONOMER | -
MNXR63918_i | H2O + 3-trans,5-cis-tetradecadienoyl-CoA ⇌ H(+) + CoA + 3-trans,5-cis-tetradecadienoate | intracellular | 3.1.2.- | MetaCyc_GJF8_1314_MONOMER | -
MNXR19817_i | ADP-D-ribosyl-(dinitrogen reductase) ⇌ a dinitrogen reductase + ADP-D-ribose | intracellular | 3.2.2.24 | MetaCyc_GJF8_3329_MONOMER or MetaCyc_GJF8_3330_MONOMER | -
MNXR61729_i | H2O + a plant arabinogalactan type I ⇌ a galactotetraose | intracellular | 3.2.1.89 | MetaCyc_GJF8_620_MONOMER | -
MNXR19809_i | a (1->5)-α-L-arabinan oligosaccharide ⇌ an L-arabinan + H2O | intracellular | 3.2.1.99 | - | -
MNXR61929_i | cyclobutadipyrimidine ⇌ DNA-Adjacent-Pyrimidines | intracellular | 4.1.99.3 | MetaCyc_GJF8_1577_MONOMER | -
MNXR22022_i | H2O + benzyl-6-hydroxy-2-cyclohexene-on-oyl ⇌ H(+) + benzyl alcohol + 6-hydroxy-2-cyclohexen-one-carboxylate | intracellular | 3.1.1.1 | MetaCyc_GJF8_147_MONOMER or MetaCyc_GJF8_690_MONOMER or MetaCyc_GJF8_805_MONOMER or MetaCyc_GJF8_1277_MONOMER or MetaCyc_GJF8_3536_MONOMER | -
MNXR22021_i | H2O + salicyl-6-hydroxy-2-cyclohexene-on-oyl ⇌ H(+) + salicyl alcohol + 6-hydroxy-2-cyclohexen-one-carboxylate | intracellular | 3.1.1.1 | MetaCyc_GJF8_147_MONOMER or MetaCyc_GJF8_690_MONOMER or MetaCyc_GJF8_805_MONOMER or MetaCyc_GJF8_1277_MONOMER or MetaCyc_GJF8_3536_MONOMER | -
MNXR63919_i | 3-trans,5-cis-tetradecadienoyl-CoA ⇌ 2-trans,5-cis-tetradecadienoyl-CoA | intracellular | - | - | -
MNXR24269_i | H2O + 2-trans,5-cis-tetradecadienoyl-CoA ⇌ 3-hydroxy-5-cis-tetradecenoyl-CoA | intracellular | - | MetaCyc_GJF8_1315_MONOMER | -
MNXR61477_i | H2O + an (S)-2-haloacid ⇌ (R)-2-hydroxyacid + halide | intracellular | 3.8.1.10, 3.8.1.2 | MetaCyc_GJF8_613_MONOMER or MetaCyc_GJF8_3130_MONOMER | -
MNXR19964_i | N(6)-acetyl-L-lysine zwitterion + a deacetylated histone ⇌ an acetylated histone | intracellular | 3.5.1.98 | MetaCyc_GJF8_919_MONOMER | -
MNXR24324_i | AMP + RNase II substrate with no poly-A tail ⇌ RNase II poly-A substrate mRNA | intracellular | 3.1.13.1 | MetaCyc_GJF8_1654_MONOMER or MetaCyc_GJF8_2662_MONOMER or MetaCyc_GJF8_3020_MONOMER | -
MNXR24434_i | trehalose-trans-methoxy-mono-mycolate + phosphate ⇌ 6-O-trans-methoxy-mycolyl-trehalose-6-phosphate + H2O | intracellular | 3.1.3.12 | MetaCyc_GJF8_3428_MONOMER | -
MNXR24433_i | trehalose-cis-methoxy-mono-mycolate + phosphate ⇌ 6-O-cis-methoxy-mycolyl-trehalose-6-phosphate + H2O | intracellular | 3.1.3.12 | MetaCyc_GJF8_3428_MONOMER | -
MNXR24436_i | trehalose-trans-keto-mono-mycolate + phosphate ⇌ 6-O-trans-keto-mycolyl-trehalose-6-phosphate + H2O | intracellular | 3.1.3.12 | MetaCyc_GJF8_3428_MONOMER | -
MNXR24432_i | alpha,alpha'-trehalose 6-mycolate + phosphate ⇌ 6-O-mycolyl-trehalose-6-phosphate + H2O | intracellular | 3.1.3.12 | MetaCyc_GJF8_3428_MONOMER | -
MNXR24435_i | trehalose-cis-keto-mono-mycolate + phosphate ⇌ 6-O-cis-keto-mycolyl-trehalose-6-phosphate + H2O | intracellular | 3.1.3.12 | MetaCyc_GJF8_3428_MONOMER | -
MNXR20038_i | a protein with correct disulfide bonds ⇌ a protein with incorrect disulfide bonds | intracellular | 5.3.4.1 | MetaCyc_GJF8_4656_MONOMER or MetaCyc_GJF8_2375_MONOMER or MetaCyc_GJF8_3778_MONOMER or MetaCyc_GJF8_4101_MONOMER or MetaCyc_GJF8_4750_MONOMER | -
MNXR62102_i | ATP + cob(I)yrinate a,c-diamide ⇌ adenosylcob(III)yrinate a,c-diamide + triphosphate(4-) | intracellular | 2.5.1.17 | MetaCyc_GJF8_3414_MONOMER | -
MNXR24206_i | an insertion sequence element IS30 ⇌ an insertion sequence IS30 with integrated transposon | intracellular | 2.7.7.- | MetaCyc_GJF8_217_MONOMER or MetaCyc_GJF8_629_MONOMER or MetaCyc_GJF8_630_MONOMER or MetaCyc_GJF8_1902_MONOMER or MetaCyc_GJF8_2391_MONOMER or MetaCyc_GJF8_2392_MONOMER or MetaCyc_GJF8_2415_MONOMER or MetaCyc_GJF8_2421_MONOMER or MetaCyc_GJF8_2423_MONOMER or MetaCyc_GJF8_2793_MONOMER or MetaCyc_GJF8_2794_MONOMER or MetaCyc_GJF8_2795_MONOMER | -
beta-Lactamhydrolase | beta-lactam + H2O ⇌ a substituted β-amino acid | intracellular | 3.5.2.6 | MetaCyc_GJF8_2170_MONOMER or MetaCyc_GJF8_3060_MONOMER or MetaCyc_GJF8_3286_MONOMER or MetaCyc_GJF8_3387_MONOMER | -
MNXR21945_i | H2O + (9Z,15Z)-12,13-epoxy-octadeca-9,15-dienoate ⇌ (9Z,15Z)-12,13-dihydroxyoctadeca-9,15-dienoate | intracellular | - | MetaCyc_GJF8_613_MONOMER | -
MNXR21943_i | H2O + (9Z,12Z)-15,16-epoxyoctadeca-9,12-dienoate ⇌ (9Z,12Z)-15,16-dihydroxyoctadeca-9,12-dienoate | intracellular | - | MetaCyc_GJF8_613_MONOMER | -
MNXR19655_i | DNA combined with exogenous DNA to form a recombinational junction ⇌ resolution of recombinational junction formation of two intact strands | intracellular | 3.1.22.4 | MetaCyc_GJF8_3371_MONOMER or MetaCyc_GJF8_3375_MONOMER | -
MNXR61714_i | H2O + a (1->5)-α-L-arabinan oligosaccharide ⇌ beta-L-arabinofuranose | intracellular | 3.2.1.55 | MetaCyc_GJF8_1374_MONOMER | -
MNXR21944_i | (12Z,15Z)-9,10-epoxyoctadeca-12,15-dienoate + H2O ⇌ (12Z,15Z)-9,10-dihydroxyoctadeca-12,15-dienoate | intracellular | - | MetaCyc_GJF8_613_MONOMER | -
BIOMASS_REACTION | glycine + L-tyrosine zwitterion + L-aspartate(1-) + L-lysinium(1+) + L-threonine zwitterion + L-isoleucine zwitterion + L-leucine zwitterion + L-valine zwitterion + L-argininium(1+) + L-asparagine zwitterion + glutamate(1-) + L-glutamine zwitterion + L-proline + L-histidine zwitterion + L-alanine zwitterion + L-serine + L-cysteine zwitterion + L-methionine zwitterion + L-phenylalanine + L-tryptophan zwitterion + AMP + GMP(3-) + CMP + UMP(2-) + dAMP + dGMP(2-) + dCMP(2-) + dTMP + glycogen + ATP → ADP + phosphate + biomass | biomass | - | - | -
MNXR19827_i | polypeptide ⇌ 2 polypeptide | intracellular | 3.4.11.-, 3.4.11.2, 3.4.21.- | MetaCyc_GJF8_1214_MONOMER | -
MNXR22498_i | H2O + a homogalacturonan ⇌ a homogalacturonan | intracellular | 3.2.1.15 | MetaCyc_GJF8_737_MONOMER or MetaCyc_GJF8_2649_MONOMER | -
MNXR20019_i | a pectate ⇌ a pectate + a pectate oligosaccharide with 4-(4-deoxy-α-D-galact-4-enuronosyl)-D-galacturonate end | intracellular | 4.2.2.2 | MetaCyc_GJF8_2343_MONOMER or MetaCyc_GJF8_2647_MONOMER or MetaCyc_GJF8_3225_MONOMER or MetaCyc_GJF8_3790_MONOMER | -
MNXR20651_i | ATP + long chain polyphosphate ⇌ long chain polyphosphate + ADP | intracellular | 2.7.4.1 | MetaCyc_GJF8_1090_MONOMER | -
MNXR20341_i | H2O + long chain polyphosphate ⇌ long chain polyphosphate + phosphate | intracellular | 3.6.1.11 | MetaCyc_GJF8_1089_MONOMER | -
MNXR20759_i | H(+) + 5-(methylsulfanyl)-2,3-dioxopentyl phosphate(2-) ⇌ 5-(methylsulfanyl)-2,3-dioxopentyl phosphate(2-) | intracellular | 5.3.2.5 | MetaCyc_GJF8_1940_MONOMER | -